A KEGG organism pathway
Organism: Nocardia wallacei (Prokaryotes > Bacteria > Actinomycetota > Nocardia)
The steps and any description are KEGG's general ones. This genome's genes are matched to them by orthology.

## Reaction sequence 1 (genes listed for only part of it)
Step 1: Phosphoenolpyruvate + D-Erythrose 4-phosphate => 2-Dehydro-3-deoxy-D-arabino-heptonate 7-phosphate. Phosphoenolpyruvate + D-Erythrose 4-phosphate + H2O <=> 2-Dehydro-3-deoxy-D-arabino-heptonate 7-phosphate + Orthophosphate (R01826, EC 2.5.1.54). Catalysed by 3-deoxy-7-phosphoheptulonate synthase: aroF (NWFMUON74_06310), aroG (NWFMUON74_48500), NWFMUON74_51280.
Step 2: 2-Dehydro-3-deoxy-D-arabino-heptonate 7-phosphate => 3-Dehydroquinate. 2-Dehydro-3-deoxy-D-arabino-heptonate 7-phosphate <=> 3-Dehydroquinate + Orthophosphate (R03083, EC 4.2.3.4). Catalysed by 3-dehydroquinate synthase: aroB (NWFMUON74_30000); shikimate kinase / 3-dehydroquinate synthase: NWFMUON74_30010.
Step 3: 3-Dehydroquinate <=> 3-Dehydroshikimate. 3-Dehydroquinate <=> 3-Dehydroshikimate + H2O (R03084, EC 4.2.1.10). Catalysed by 3-dehydroquinate dehydratase II: aroQ (NWFMUON74_69620).
Step 4: 3-Dehydroshikimate <=> Shikimate. Reaction R02413. No gene is listed for this step.
Step 5: Shikimate => Shikimate 3-phosphate. ATP + Shikimate <=> ADP + Shikimate 3-phosphate (R02412, EC 2.7.1.71). Catalysed by shikimate kinase / 3-dehydroquinate synthase: NWFMUON74_30010.
Step 6: Shikimate 3-phosphate <=> 5-O-(1-Carboxyvinyl)-3-phosphoshikimate. Phosphoenolpyruvate + Shikimate 3-phosphate <=> Orthophosphate + 5-O-(1-Carboxyvinyl)-3-phosphoshikimate (R03460, EC 2.5.1.19). Catalysed by 3-phosphoshikimate 1-carboxyvinyltransferase: aroA (NWFMUON74_13800).
Step 7: 5-O-(1-Carboxyvinyl)-3-phosphoshikimate => Chorismate. 5-O-(1-Carboxyvinyl)-3-phosphoshikimate <=> Chorismate + Orthophosphate (R01714, EC 4.2.3.5). Catalysed by chorismate synthase: aroC (NWFMUON74_30020).

## Reaction sequence 2
Step 1: Chorismate => Anthranilate. Chorismate + Ammonia <=> Anthranilate + Pyruvate + H2O (R00985, EC 4.1.3.27). Catalysed by anthranilate synthase component I: NWFMUON74_47060. Alternatively: Chorismate + L-Glutamine <=> Anthranilate + Pyruvate + L-Glutamate (R00986, EC 4.1.3.27). Catalysed by anthranilate synthase component I: NWFMUON74_47060.
Step 2: Anthranilate <=> N-(5-Phospho-D-ribosyl)anthranilate. N-(5-Phospho-D-ribosyl)anthranilate + Diphosphate <=> Anthranilate + 5-Phospho-alpha-D-ribose 1-diphosphate (R01073, EC 2.4.2.18). Catalysed by anthranilate phosphoribosyltransferase: trpD (NWFMUON74_48770).
Step 3: N-(5-Phospho-D-ribosyl)anthranilate <=> 1-(2-Carboxyphenylamino)-1-deoxy-D-ribulose 5-phosphate (R03509, EC 5.3.1.24). Catalysed by phosphoribosylanthranilate isomerase: NWFMUON74_49980; phosphoribosyl isomerase A: priA (NWFMUON74_47140).
Step 4: 1-(2-Carboxyphenylamino)-1-deoxy-D-ribulose 5-phosphate <=> Indoleglycerol phosphate. 1-(2-Carboxyphenylamino)-1-deoxy-D-ribulose 5-phosphate <=> Indoleglycerol phosphate + CO2 + H2O (R03508, EC 4.1.1.48). Catalysed by indole-3-glycerol phosphate synthase: trpC (NWFMUON74_47040).
Step 5: Indoleglycerol phosphate <=> L-Tryptophan. L-Serine + Indoleglycerol phosphate <=> L-Tryptophan + D-Glyceraldehyde 3-phosphate + H2O (R02722, EC 4.2.1.20). Catalysed by tryptophan synthase alpha chain: trpA (NWFMUON74_47020); tryptophan synthase beta chain: trpB_1 (NWFMUON74_15430), trpB_2 (NWFMUON74_47030).

## Reaction sequence 3
Step 1: Chorismate <=> Prephenate (R01715, EC 5.4.99.5). Catalysed by chorismate mutase: NWFMUON74_00500, NWFMUON74_63690.
Step 2: Prephenate => Phenylpyruvate. Prephenate <=> Phenylpyruvate + H2O + CO2 (R01373, EC 4.2.1.51, 4.2.1.91). Catalysed by cyclohexadienyl dehydratase: pheC (NWFMUON74_41430); prephenate dehydratase: pheA (NWFMUON74_00850).
Step 3: Phenylpyruvate <=> L-Phenylalanine. L-Phenylalanine + 2-Oxoglutarate <=> Phenylpyruvate + L-Glutamate (R00694, EC 2.6.1.9). Catalysed by histidinol-phosphate aminotransferase: pat (NWFMUON74_01760), hisC (NWFMUON74_47180), NWFMUON74_50070, NWFMUON74_69850.

## Reaction sequence 4
Step 1: Chorismate <=> Prephenate. Reaction R01715 (NWFMUON74_00500, NWFMUON74_63690), as in step 1 of reaction sequence 3.
Step 2: Prephenate <=> 3-(4-Hydroxyphenyl)pyruvate. Prephenate + NAD+ <=> 3-(4-Hydroxyphenyl)pyruvate + CO2 + NADH + H+ (R01728, EC 1.3.1.12). Catalysed by prephenate dehydrogenase: NWFMUON74_01900.
Step 3: 3-(4-Hydroxyphenyl)pyruvate <=> L-Tyrosine. L-Tyrosine + 2-Oxoglutarate <=> 3-(4-Hydroxyphenyl)pyruvate + L-Glutamate (R00734, EC 2.6.1.9). Catalysed by histidinol-phosphate aminotransferase: pat, hisC, NWFMUON74_50070, NWFMUON74_69850.

## Further reactions
- L-Arogenate => L-Phenylalanine. L-Arogenate <=> L-Phenylalanine + H2O + CO2 (R00691, EC 4.2.1.51, 4.2.1.91). Catalysed by cyclohexadienyl dehydratase: pheC; prephenate dehydratase: pheA.
- Indoleglycerol phosphate <=> Indole. Indoleglycerol phosphate <=> Indole + D-Glyceraldehyde 3-phosphate (R02340, EC 4.2.1.20). Catalysed by tryptophan synthase alpha chain: trpA; tryptophan synthase beta chain: trpB_1, trpB_2.
- Indole => L-Tryptophan. L-Serine + Indole <=> L-Tryptophan + H2O (R00674, EC 4.2.1.20). Catalysed by tryptophan synthase alpha chain: trpA; tryptophan synthase beta chain: trpB_1, trpB_2.
- L-Phenylalanine => L-Tyrosine. Tetrahydrobiopterin + L-Phenylalanine + Oxygen <=> Dihydrobiopterin + L-Tyrosine + H2O (R01795, EC 1.14.16.1). Catalysed by phenylalanine-4-hydroxylase: NWFMUON74_62110.

The pathway described above: Phenylalanine, tyrosine and tryptophan biosynthesis - Nocardia wallacei
KEGG pathway nwl00400
Class: Metabolism > Amino acid metabolism
